S-adenosyl-L-methionine biosynthesis in Fischerella muscicola CCMEE 5323

Class: Amino-acid biosynthesis. Proteins placed by automatic annotation (unreviewed entries).

Sub-pathway: S-adenosyl-L-methionine from L-methionine
Step 1 of 1: methionine adenosyltransferase (EC 2.5.1.6). Genes: metK (CEN44_13480, A0A2N6K2G0)
  L-methionine + ATP + H2O = S-adenosyl-L-methionine + phosphate + diphosphate [RHEA:21080]
